A KEGG organism pathway
Organism: Treponema vincentii (Prokaryotes > Bacteria > Spirochaetota > Treponema)
The steps and any description are KEGG's general ones. This genome's genes are matched to them by orthology.

Genes
* alr (GWP43_04020): alanine racemase [K01775; EC 5.1.1.1]
* murF (GWP43_09020): UDP-N-acetylmuramoyl-tripeptide--D-alanyl-D-alanine ligase [K01929; EC 6.3.2.10]
* GWP43_08115: phospho-N-acetylmuramoyl-pentapeptide-transferase [K01000; EC 2.7.8.13]
* murG (GWP43_06910): undecaprenyldiphospho-muramoylpentapeptide beta-N-acetylglucosaminyltransferase [K02563; EC 2.4.1.227]
* GWP43_06405: M15 family metallopeptidase [K07260; EC 3.4.17.14]

Name of this pathway: Vancomycin resistance - Treponema vincentii
KEGG pathway trz01502
Class: Human Diseases > Drug resistance: antimicrobial
